EMBL GEMs Cupriavidus gilardii CR3: Glycolysis / Gluconeogenesis
Organism: Cupriavidus gilardii CR3
18 reactions and 17 genes.
The model file names no subsystems; reactions are grouped by the subsystem or pathway that their identifiers have in BiGG, VMH, KEGG or MetaCyc, so a group may be only a fragment of its pathway.

reaction | equation | compartment | EC | gene rule | PMID
Alcohol dehydrogenase (ethanol, NADP) | Ethanol + NADP+ ⇌ Acetaldehyde + H+ + NADPH | cytosol | 1.1.1.1, 1.1.1.184, 1.1.1.2 | WP_053823552.1 | -
Enolase | D-Glycerate 2-phosphate ⇌ H2O + Phosphoenolpyruvate | cytosol | 4.2.1.11 | eno | -
Pyruvate kinase | ADP + H+ + Phosphoenolpyruvate → ATP + Pyruvate | cytosol | 2.7.1.40 | fabF | -
Phosphoenolpyruvate synthase | ATP + H2O + Pyruvate → AMP + 2 H+ + Phosphoenolpyruvate + Phosphate | cytosol | 2.7.9.2 | ppsA or WP_053824204.1 | -
Fructose-bisphosphate aldolase | D-Fructose 1,6-bisphosphate ⇌ Dihydroxyacetone phosphate + Glyceraldehyde 3-phosphate | cytosol | 4.1.2.13 | WP_053822346.1 | -
Triose-phosphate isomerase | Dihydroxyacetone phosphate ⇌ Glyceraldehyde 3-phosphate | cytosol | 5.3.1.1 | WP_053821433.1 | -
Glyceraldehyde-3-phosphate dehydrogenase | Glyceraldehyde 3-phosphate + NAD+ + Phosphate ⇌ 3-Phospho-D-glyceroyl phosphate + H+ + NADH | cytosol | 1.2.1.59 | WP_053822509.1 | -
Fructose-bisphosphatase | D-Fructose 1,6-bisphosphate + H2O → D-Fructose 6-phosphate + Phosphate | cytosol | 3.1.3.11 | FOB47_RS14605 | -
Glucose 6 phosphate isomerase | Beta D glucose 6 phosphate ⇌ D-Fructose 6-phosphate | cytosol | 5.3.1.9 | WP_053821923.1 | -
Glucose-6-phosphate isomerase | D-Glucose 6-phosphate ⇌ D-Fructose 6-phosphate | cytosol | 5.3.1.9 | WP_053821923.1 | -
Hexokinase (D-glucose:ATP) | ATP + D-Glucose → ADP + D-Glucose 6-phosphate + H+ | cytosol | 2.7.1.2 | - | -
PEPCK re | GTP + Oxaloacetate → CO2 + GDP + Phosphoenolpyruvate | cytosol | 4.1.1.32 | WP_053822882.1 | -
Phosphoglycerate mutase | D-Glycerate 2-phosphate ⇌ 3-Phospho-D-glycerate | cytosol | 5.4.2.12 | gpmA or WP_082371769.1 | -
1,4-alpha-glucan branching enzyme (glycogen -> bglycogen) | Glycogen → Branching glycogen | cytosol | 2.4.1.18 | WP_082371795.1 | -
Glycogen debranching enzyme (bglycogen -> glycogen) | Branching glycogen → Glycogen | cytosol | 2.4.1.18 | WP_053824230.1 | -
Glycogen phosphorylase | Glycogen + Phosphate → D-Glucose 1-phosphate | cytosol | - | - | -
Glucose-1-phosphate adenylyltransferase | ATP + D-Glucose 1-phosphate + H+ → ADPglucose + Diphosphate | cytosol | 2.7.7.27 | galU | -
Glycogen synthase (ADPGlc) | ADPglucose → ADP + Glycogen + H+ | cytosol | 2.4.1.21 | WP_082371796.1 | -

Genes: WP_053823552.1, eno, WP_053822346.1, FOB47_RS14605, WP_053821923.1, WP_053822509.1, WP_082371795.1, WP_082371796.1, WP_053824230.1, galU, WP_053822882.1, gpmA, WP_082371769.1, ppsA, WP_053824204.1, fabF, WP_053821433.1